EMBL GEMs Legionella clemsonensis CDC D5610: Amino acids and related molecules
Organism: Legionella clemsonensis CDC D5610
4 reactions and 3 genes.
The model file names no subsystems; reactions are grouped by the subsystem or pathway that their identifiers have in BiGG, VMH, KEGG or MetaCyc, so a group may be only a fragment of its pathway.

1. Dihydroxy acid dehydratase  2 3 dihydroxy 3 methylpentanoate (DHAD3)
   (R)-2,3-Dihydroxy-3-methylpentanoate -> H2O + R 2 Oxo 3 methylpentanoate  (cytosol)

2. Isoleucine dehydrogenase (ILEDHr), EC 1.4.1.20, 1.4.1.9
   H2O + L-Isoleucine + NAD+ <-> H+ + NADH + Ammonium + R 2 Oxo 3 methylpentanoate  (cytosol)
   Genes: WP_094091346.1

3. Histidinol phosphate transaminase (HSTPTr), EC 2.6.1.9
   L-Glutamate + 3-(Imidazol-4-yl)-2-oxopropyl phosphate -> 2-Oxoglutarate + H+ + L-Histidinol phosphate  (cytosol)
   Genes: WP_094091301.1 or WP_094091406.1

4. Methylmalonate semialdehyde dehydrogenase  acylating (MMSDHir)
   CoA + NAD+ + S Methylmalonate semialdehyde -> CO2 + NADH + Propanoyl-CoA  (cytosol)

Genes: WP_094091301.1, WP_094091406.1, WP_094091346.1